GDP-alpha-D-mannose biosynthesis in Sphingomonas pseudosanguinis

Class: Nucleotide-sugar biosynthesis. Proteins placed by automatic annotation (unreviewed entries).

Other members. Genes: GGR48_000826 (A0A7W6AAB9), GGR48_003365 (A0A7W6ACQ2)
